L-kynurenine degradation in Paraburkholderia rhizosphaerae

Class: Amino-acid degradation. Proteins placed by automatic annotation (unreviewed entries).

Sub-pathway: L-alanine and anthranilate from L-kynurenine
Step 1 of 1: kynureninase (EC 3.7.1.3). Genes: kynU (BX592_10349, A0A4R8M1A7)
  L-kynurenine + H2O = anthranilate + L-alanine + H(+) [RHEA:16813]
  3-hydroxy-L-kynurenine + H2O = 3-hydroxyanthranilate + L-alanine + H(+) [RHEA:25143]
